Organism: Phreatobacter cathodiphilus. Proteins placed by automatic annotation (unreviewed entries).

Sub-pathway: sn-glycerol 3-phosphate from glycerol
Step 1 of 1: glycerol kinase (EC 2.7.1.30). Genes: glpK (C6569_19365, A0A2S0NFT7)
  glycerol + ATP = sn-glycerol 3-phosphate + ADP + H(+) [RHEA:21644]

Pathway: glycerol degradation via glycerol kinase pathway (polyol metabolism) in Phreatobacter cathodiphilus.
